One subsystem of EMBL GEMs Rhodothermus marinus DSM 4252, a genome-scale metabolic model of Rhodothermus marinus DSM 4252: 6 reactions and 4 genes.
The model file names no subsystems; reactions are grouped by the subsystem or pathway that their identifiers have in BiGG, VMH, KEGG or MetaCyc, so a group may be only a fragment of its pathway.

1. Nicotinate-mononucleotide adenylyltransferase, EC 6.3.5.1
   ATP + Deamino-NAD+ + L-Glutamine + H2O -> AMP + L-Glutamate + H+ + Nicotinamide adenine dinucleotide + Diphosphate  (cytosol)
   Genes: WP_012844801.1

2. Nicotinamide ribonucleotide phosphohydrolase, EC 3.1.3.5
   H2O + NMN -> Phosphate + N Ribosylnicotinamide C11H15N2O5  (cytosol)
   Genes: WP_012844191.1 or WP_012844449.1

3. Purine nucleoside phosphorylase, EC 2.4.2.1
   Phosphate + N Ribosylnicotinamide C11H15N2O5 <-> H+ + Nicotinamide + Alpha-D-Ribose 1-phosphate  (cytosol)
   Genes: WP_012844655.1

4. Nucleotide phosphatase, EC 2.4.2.1
   H+ + Nicotinate + Alpha-D-Ribose 1-phosphate -> Phosphate + Nicotinate D-ribonucleoside  (cytosol)
   Genes: WP_012844655.1

5. Nicotinate D-ribonucleotide synthase (ATP), EC 2.7.1.173
   ATP + Nicotinate D-ribonucleoside -> ADP + H+ + Nicotinate D-ribonucleotide  (cytosol)
   Genes: WP_012844191.1

6. 5'-nucleotidase, EC 3.1.3.5
   H2O + Nicotinate D-ribonucleotide -> Phosphate + Nicotinate D-ribonucleoside  (cytosol)
   Genes: WP_012844449.1

Subsystem: NAD Metabolism